One subsystem of EMBL GEMs Shewanella baltica OS678, a genome-scale metabolic model of Shewanella baltica OS678: 20 reactions and 15 genes.
The model file names no subsystems; reactions are grouped by the subsystem or pathway that their identifiers have in BiGG, VMH, KEGG or MetaCyc, so a group may be only a fragment of its pathway.

- H2O + (S)-3-Hydroxyisobutyryl-CoA => CoA + H+ + 3-Hydroxy-2-methylpropanoate in the cytosol. 3-hydroxyisobutyryl-CoA hydrolase (EC 3.1.2.4), no gene assigned.
- NAD+ + 3-Hydroxy-2-methylpropanoate => H+ + NADH + (S)-Methylmalonate semialdehyde in the cytosol. 3-hydroxyisobutyrate dehydrogenase (EC 1.1.1.35), encoded by mmsB [WP_006085281_1].
- H+ + 2 Pyruvate => (S)-2-Acetolactate + CO2 in the cytosol. Acetolactate synthase (EC 2.2.1.6), encoded by (ilvN [WP_006081846_1] and SBAL678_RS35830 [WP_006086837_1]) or (ilvM [WP_006083459_1] and WP_086010604.1).
- (R)-2,3-Dihydroxy-3-methylbutanoate + NADP+ <=> (S)-2-Acetolactate + H+ + NADPH in the cytosol. Ketol-acid reductoisomerase (2,3-dihydroxy-3-methylbutanoate) (EC 1.1.1.86), encoded by ilvC [WP_006084440_1].
- O2 + 2 Isobutyryl-CoA => 2 H2O + 2 2-Methylprop-2-enoyl-CoA in the cytosol. Acyl CoA dehydrogenase  isobutyryl CoA (EC 1.3.99.2), no gene assigned.
- (R)-2,3-Dihydroxy-3-methylbutanoate => 3-Methyl-2-oxobutanoate + H2O in the cytosol. Dihydroxy-acid dehydratase (2,3-dihydroxy-3-methylbutanoate) (EC 4.2.1.9), encoded by ilvD [WP_006084438_1].
- 3-Methyl-2-oxobutanoate + Acetyl-CoA + H2O => 3-Carboxy-3-hydroxy-4-methylpentanoate + CoA + H+ in the cytosol. 2-isopropylmalate synthase (EC 2.3.3.13), encoded by leuA [WP_006086686_1].
- 2-Isopropylmaleate + H2O <=> 3-Carboxy-3-hydroxy-4-methylpentanoate in the cytosol. 2-isopropylmalate hydratase (EC 4.2.1.33), encoded by leuC [WP_006086688_1] and leuD [WP_006086690_1].
- H2O + NAD+ + L-Valine <=> 3-Methyl-2-oxobutanoate + H+ + NADH + Ammonium in the cytosol. Valine dehydrogenase (EC 1.4.1.23, 1.4.1.9), encoded by SBAL678_RS36345 [WP_012197261_1].
- 2-Oxoglutarate + L-Valine <=> 3-Methyl-2-oxobutanoate + L-Glutamate in the cytosol. Valine transaminase (EC 2.6.1.6), encoded by SBAL678_RS44400 [WP_006083479_1].
- 2-Oxoglutarate + L-Isoleucine <=> (S)-3-Methyl-2-oxopentanoate + L-Glutamate in the cytosol. Isoleucine transaminase (EC 2.6.1.42), encoded by SBAL678_RS44400 [WP_006083479_1].
- 2-Oxoglutarate + L-Leucine <=> 4-Methyl-2-oxopentanoate + L-Glutamate in the cytosol. Leucine transaminase (EC 2.6.1.67), encoded by SBAL678_RS44400 [WP_006083479_1].
- H2O + L-Leucine + NAD+ <=> 4-Methyl-2-oxopentanoate + H+ + NADH + Ammonium in the cytosol. L leucine dehydrogenase (EC 1.4.1.9), encoded by SBAL678_RS36345 [WP_012197261_1].
- 3-Carboxy-2-hydroxy-4-methylpentanoate + NAD+ => 3-Carboxy-4-methyl-2-oxopentanoate + H+ + NADH in the cytosol. 3-isopropylmalate dehydrogenase (EC 1.1.1.85), encoded by leuB [WP_006086687_1].
- 3-Carboxy-4-methyl-2-oxopentanoate + H+ => 4-Methyl-2-oxopentanoate + CO2 in the cytosol. 2-Oxo-4-methyl-3-carboxypentanoate decarboxylation (EC 1.1.1.85), encoded by leuB [WP_006086687_1] (can also be spontaneous).
- 3-Carboxy-2-hydroxy-4-methylpentanoate <=> 2-Isopropylmaleate + H2O in the cytosol. 3-isopropylmalate dehydratase (EC 4.2.1.33), encoded by leuC [WP_006086688_1] and leuD [WP_006086690_1].
- L-Threonine => 2-Oxobutanoate + Ammonium in the cytosol. L-threonine deaminase (EC 4.3.1.19), encoded by SBAL678_RS35990 [WP_006086305_1] or ilvA [WP_012197732_1].
- 2-Oxobutanoate + H+ + Pyruvate => (S)-2-Aceto-2-hydroxybutanoate + CO2 in the cytosol. 2-aceto-2-hydroxybutanoate synthase (EC 2.2.1.6), encoded by (ilvN [WP_006081846_1] and SBAL678_RS35830 [WP_006086837_1]) or (ilvM [WP_006083459_1] and WP_086010604.1).
- (S)-2-Aceto-2-hydroxybutanoate + H+ + NADPH <=> (R)-2,3-Dihydroxy-3-methylpentanoate + NADP+ in the cytosol. Ketol-acid reductoisomerase (2-Acetolactate) (EC 1.1.1.86), encoded by ilvC [WP_006084440_1].
- (R)-2,3-Dihydroxy-3-methylpentanoate => (S)-3-Methyl-2-oxopentanoate + H2O in the cytosol. Dihydroxy-acid dehydratase (2,3-dihydroxy-3-methylpentanoate) (EC 4.2.1.9), encoded by ilvD [WP_006084438_1].

Subsystem: Valine, leucine, and isoleucine metabolism